GDP-L-fucose biosynthesis via de novo pathway in Desulforamulus reducens MI-1

Class: Nucleotide-sugar biosynthesis. Proteins placed by automatic annotation (unreviewed entries).

Sub-pathway: GDP-L-fucose from GDP-alpha-D-mannose
Step 2 of 2: GDP-L-fucose synthase (EC 1.1.1.271). Genes: fcl (Dred_1395, A4J4C2)
  GDP-beta-L-fucose + NADP(+) = GDP-4-dehydro-alpha-D-rhamnose + NADPH + H(+) [RHEA:18885]
